Organism: Stachybotrys elegans. Proteins placed by automatic annotation (unreviewed entries).

Member: ribonucleoside-diphosphate reductase (EC 1.17.4.1). Genes: B0I35DRAFT_450650 (A0A8K0SQI6)
  a 2'-deoxyribonucleoside 5'-diphosphate + [thioredoxin]-disulfide + H2O = a ribonucleoside 5'-diphosphate + [thioredoxin]-dithiol [RHEA:23252]

Pathway: DNA replication (genetic information processing) in Stachybotrys elegans.
